Organism: Strix nigrolineata. Proteins placed by automatic annotation (unreviewed entries).

Other members. Genes: Cyp7a1 (CICNIG_R02642, A0A7K8VJF8)

Pathway: bile acid biosynthesis (lipid metabolism) in Strix nigrolineata.
